Tricarboxylic acid cycle in Corynebacterium lowii

Class: Carbohydrate metabolism. Proteins placed by automatic annotation (unreviewed entries).

Sub-pathway: (S)-malate from fumarate
Step 1 of 1: fumarate hydratase (EC 4.2.1.2). Genes: fumC (Clow_01611, A0A0Q1AGT4)
  (S)-malate = fumarate + H2O [RHEA:12460]

Sub-pathway: oxaloacetate from (S)-malate (quinone route)
Step 1 of 1: malate dehydrogenase (quinone) (EC 1.1.5.4). Genes: mqo (Clow_00819, A0A0Q0UF52)
  (S)-malate + a quinone = a quinol + oxaloacetate [RHEA:46012]

Sub-pathway: isocitrate from oxaloacetate
Step 1 of 2: citrate synthase (unknown stereospecificity) (EC 2.3.3.16); citrate (Si)-synthase (EC 2.3.3.1). Genes: gltA2 (Clow_01785, A0A0Q0YHD4)
  oxaloacetate + acetyl-CoA + H2O = citrate + CoA + H(+) [RHEA:16845]
Step 2 of 2: aconitate hydratase (EC 4.2.1.3); 2-methylisocitrate dehydratase (EC 4.2.1.99). Genes: acn (Clow_01910, A0A0Q0YGN8)
  citrate = D-threo-isocitrate [RHEA:10336]
  (2S,3R)-3-hydroxybutane-1,2,3-tricarboxylate = 2-methyl-cis-aconitate + H2O [RHEA:17941]

Sub-pathway: succinyl-CoA from 2-oxoglutarate (dehydrogenase route)
Step 1 of 1: dihydrolipoyllysine-residue succinyltransferase (EC 2.3.1.61); oxoglutarate dehydrogenase (succinyl-transferring) (EC 1.2.4.2). Genes: odhA (Clow_01238, A0A0Q1AI74)
  N(6)-[(R)-dihydrolipoyl]-L-lysyl-[protein] + succinyl-CoA = N(6)-[(R)-S(8)-succinyldihydrolipoyl]-L-lysyl-[protein] + CoA [RHEA:15213]
  N(6)-[(R)-lipoyl]-L-lysyl-[protein] + 2-oxoglutarate + H(+) = N(6)-[(R)-S(8)-succinyldihydrolipoyl]-L-lysyl-[protein] + CO2 [RHEA:12188]
